# Peroxisome - Thermoleophilum album
KEGG pathway talu04146
Organism: Thermoleophilum album (Prokaryotes > Bacteria > Actinomycetota > Thermoleophilum)
Projected from a reference pathway through KEGG orthologs, so not all of it need apply to this organism.
Class: Cellular Processes > Transport and catabolism

## Genes
JDY09_08360: CoA transferase [K01796; EC 5.1.99.4]
JDY09_08540: long-chain fatty acid--CoA ligase [K01897; EC 6.2.1.3]
JDY09_00765: FAD-binding oxidoreductase [K00803; EC 2.5.1.26]
JDY09_04980: FAD-binding oxidoreductase [K00803; EC 2.5.1.26]
JDY09_03420: hydroxymethylglutaryl-CoA lyase [K01640; EC 4.1.3.4]
JDY09_03515: superoxide dismutase [K04564; EC 1.15.1.1]
